Oxidative Phosphorylation in Acidomonas methanolica NBRC 104435 MB58
Subsystem of EMBL GEMs Acidomonas methanolica NBRC 104435 MB58, a genome-scale metabolic model of Acidomonas methanolica NBRC 104435 MB58. It holds 26 reactions and 35 genes.
The model file names no subsystems; reactions are grouped by the subsystem or pathway that their identifiers have in BiGG, VMH, KEGG or MetaCyc, so a group may be only a fragment of its pathway.

1. Cytochrome oxidase bd (ubiquinol-8: 2 protons)
   2 H+ [cytosol] + 0.5 O2 [cytosol] + Ubiquinol-8 [cytosol] -> H2O [cytosol] + Ubiquinone-8 [cytosol] + 2 H+ [extracellular space]
   Genes: WP_042056734.1 and WP_042056736.1

2. Cytochrome oxidase bd (ubiquinol-8: 2 protons) (periplasm)
   2 H+ [cytosol] + 0.5 O2 [cytosol] + Ubiquinol-8 [cytosol] -> H2O [cytosol] + Ubiquinone-8 [cytosol] + 2 H+ [periplasm]
   Genes: (WP_042056734.1 and WP_042056736.1) or (WP_042056845.1 and WP_042056847.1)

3. Cytochrome oxidase bo3 (ubiquinol-8: 2.5 protons)
   2.5 H+ [cytosol] + 0.5 O2 [cytosol] + Ubiquinol-8 [cytosol] -> H2O [cytosol] + Ubiquinone-8 [cytosol] + 2.5 H+ [extracellular space]
   Genes: WP_042057891.1 and WP_042057893.1 and WP_042057897.1 and WP_042057898.1

4. Cytochrome oxidase bo3 (ubiquinol-8: 4 protons) (periplasm)
   4 H+ [cytosol] + 0.5 O2 [cytosol] + Ubiquinol-8 [cytosol] -> H2O [cytosol] + Ubiquinone-8 [cytosol] + 4 H+ [periplasm]
   Genes: WP_042057891.1 and WP_042057893.1 and WP_042057897.1 and WP_042057898.1

5. Glycerol-3-phosphate dehydrogenase (ubiquinone-8)
   Glycerol 3-phosphate + Ubiquinone-8 -> Dihydroxyacetone phosphate + Ubiquinol-8  (cytosol)
   Genes: WP_081797781.1

6. Glucose dehydrogenase (ubiquinone-8 as acceptor)
   Ubiquinone-8 [cytosol] + D-Glucose [extracellular space] + H2O [extracellular space] -> Ubiquinol-8 [cytosol] + D-Gluconate [extracellular space] + H+ [extracellular space]
   Genes: WP_042055139.1

7. Glucose dehydrogenase (ubiquinone-8 as acceptor) (periplasm)
   Ubiquinone-8 [cytosol] + D-Glucose [periplasm] + H2O [periplasm] -> Ubiquinol-8 [cytosol] + D-Gluconate [periplasm] + H+ [periplasm]
   Genes: WP_042055139.1 or WP_042059575.1

8. D-lactate dehydrogenase
   D-Lactate + Ubiquinone-8 -> Pyruvate + Ubiquinol-8  (cytosol)
   Genes: WP_042057337.1

9. L-Lactate dehydrogenase (ubiquinone), EC 1.1.2.3
   L-Lactate + Ubiquinone-8 -> Pyruvate + Ubiquinol-8  (cytosol)
   Genes: WP_042061623.1

10. NADH dehydrogenase (ubiquinone-8 & 3 protons), EC 1.6.5.3
   4 H+ [cytosol] + NADH [cytosol] + Ubiquinone-8 [cytosol] -> NAD+ [cytosol] + Ubiquinol-8 [cytosol] + 3 H+ [extracellular space]
   Genes: WP_042057111.1 and WP_042057114.1 and WP_042057117.1 and WP_042057120.1 and WP_042057121.1 and WP_042057123.1 and WP_042057124.1 and WP_042057127.1 and WP_042057129.1 and WP_042057131.1 and WP_042057173.1 and WP_042057177.1 and WP_081797473.1

11. NADH dehydrogenase (ubiquinone-8 & 3 protons) (periplasm), EC 1.6.5.3
   4 H+ [cytosol] + NADH [cytosol] + Ubiquinone-8 [cytosol] -> NAD+ [cytosol] + Ubiquinol-8 [cytosol] + 3 H+ [periplasm]
   Genes: WP_042057111.1 and WP_042057114.1 and WP_042057117.1 and WP_042057120.1 and WP_042057121.1 and WP_042057123.1 and WP_042057124.1 and WP_042057127.1 and WP_042057129.1 and WP_042057131.1 and WP_042057173.1 and WP_042057177.1 and WP_081797473.1

12. NADH dehydrogenase (ubiquinone-8 )
   H+ + NADH + Ubiquinone-8 -> NAD+ + Ubiquinol-8  (cytosol)
   Genes: WP_081797731.1

13. NADPH Quinone Reductase (Ubiquinone-8)
   H+ + NADPH + Ubiquinone-8 -> NADP+ + Ubiquinol-8  (cytosol)
   Genes: WP_042059768.1 or WP_042061802.1

14. Nitrite Reductase (NADH), EC 1.7.1.4
   5 H+ + 3 NADH + Nitrite -> 2 H2O + 3 NAD+ + Ammonium  (cytosol)

15. Thioredoxin reductase (NADPH), EC 1.8.1.9
   H+ + NADPH + Oxidized thioredoxin -> NADP+ + Reduced thioredoxin  (cytosol)
   Genes: WP_042057805.1 or WP_042058790.1 or WP_042060912.1 or WP_081797641.1 or (WP_042057805.1 and WP_042061506.1) or (WP_042057805.1 and WP_081797641.1)

16. Cytochrome oxidase bd (menaquinol-8: 2 protons) (periplasm)
   2 H+ [cytosol] + Menaquinol 8 [cytosol] + 0.5 O2 [cytosol] -> H2O [cytosol] + Menaquinone 8 [cytosol] + 2 H+ [periplasm]
   Genes: WP_042056734.1 and WP_042056736.1

17. L-Lactate dehydrogenase (menaquinone), EC 1.1.2.3
   L-Lactate + Menaquinone 8 -> Menaquinol 8 + Pyruvate  (cytosol)
   Genes: WP_042061623.1

18. NADH dehydrogenase (menaquinone-8 & 0 protons)
   H+ + Menaquinone 8 + NADH -> Menaquinol 8 + NAD+  (cytosol)
   Genes: WP_042061484.1 or WP_081797731.1

19. NADH dehydrogenase (menaquinone-8 & 3 protons) (periplasm), EC 1.6.5.3
   4 H+ [cytosol] + Menaquinone 8 [cytosol] + NADH [cytosol] -> Menaquinol 8 [cytosol] + NAD+ [cytosol] + 3 H+ [periplasm]
   Genes: WP_042057111.1 and WP_042057114.1 and WP_042057117.1 and WP_042057120.1 and WP_042057121.1 and WP_042057123.1 and WP_042057124.1 and WP_042057127.1 and WP_042057129.1 and WP_042057131.1 and WP_042057173.1 and WP_042057177.1 and WP_081797473.1

20. NADH dehydrogenase (menaquinone-8 & 2 protons), EC 1.6.5.3
   3 H+ [cytosol] + Menaquinone 8 [cytosol] + NADH [cytosol] -> Menaquinol 8 [cytosol] + NAD+ [cytosol] + 2 H+ [extracellular space]
   Genes: WP_042057111.1 and WP_042057114.1 and WP_042057117.1 and WP_042057120.1 and WP_042057121.1 and WP_042057123.1 and WP_042057124.1 and WP_042057127.1 and WP_042057129.1 and WP_042057131.1 and WP_042057173.1 and WP_042057177.1 and WP_081797473.1

21. NADPH Quinone Reductase (Menaquinone-8)
   H+ + Menaquinone 8 + NADPH -> Menaquinol 8 + NADP+  (cytosol)
   Genes: WP_042061484.1 or WP_042061802.1

22. NADH dehydrogenase (demethylmenaquinone-8 & 3 protons) (periplasm), EC 1.6.5.3
   2-Demethylmenaquinone 8 [cytosol] + 4 H+ [cytosol] + NADH [cytosol] -> 2-Demethylmenaquinol 8 [cytosol] + NAD+ [cytosol] + 3 H+ [periplasm]
   Genes: WP_042057111.1 and WP_042057114.1 and WP_042057117.1 and WP_042057120.1 and WP_042057121.1 and WP_042057123.1 and WP_042057124.1 and WP_042057127.1 and WP_042057129.1 and WP_042057131.1 and WP_042057173.1 and WP_042057177.1 and WP_081797473.1

23. Tetrathionate Dehydrogenase Demethylmenaquinol 8 periplasm
   2-Demethylmenaquinol 8 [cytosol] + Tetrathionate [periplasm] -> 2-Demethylmenaquinone 8 [cytosol] + 2 H+ [periplasm] + 2 Thiosulfate [periplasm]

24. NADH dehydrogenase (demethylmenaquinone-8 & 2.8 protons), EC 1.6.5.3
   2-Demethylmenaquinone 8 [cytosol] + 3.8 H+ [cytosol] + NADH [cytosol] -> 2-Demethylmenaquinol 8 [cytosol] + NAD+ [cytosol] + 2.8 H+ [extracellular space]
   Genes: WP_042057111.1 and WP_042057114.1 and WP_042057117.1 and WP_042057120.1 and WP_042057121.1 and WP_042057123.1 and WP_042057124.1 and WP_042057127.1 and WP_042057129.1 and WP_042057131.1 and WP_042057173.1 and WP_042057177.1 and WP_081797473.1

25. NADH dehydrogenase (demethylmenaquinone-8 & 0 protons)
   2-Demethylmenaquinone 8 + H+ + NADH -> 2-Demethylmenaquinol 8 + NAD+  (cytosol)
   Genes: WP_081797731.1

26. NADPH Quinone Reductase (2-Demethylmenaquinone-8)
   2-Demethylmenaquinone 8 + H+ + NADPH -> 2-Demethylmenaquinol 8 + NADP+  (cytosol)
   Genes: WP_042061802.1